Organism: Gossypium hirsutum
Source: MapMan bin assignment (PLAZA 5.0)

Genes assigned to this bin (6):
Gohir.A08G184940, Gohir.A11G119600, Gohir.A13G106800, Gohir.D08G203100, Gohir.D11G124400, Gohir.D13G110000

MapMan bin: Solute transport > channels > mechanosensitive ion channel (Piezo)
Identifier: 24.3.17
Parent bin: Solute transport > channels
